L-histidine biosynthesis in Marinimicrobium koreense

Class: Amino-acid biosynthesis. Proteins placed by automatic annotation (unreviewed entries).

Sub-pathway: L-histidine from 5-phospho-alpha-D-ribose 1-diphosphate
Step 1 of 9: ATP phosphoribosyltransferase (EC 2.4.2.17). Genes: hisG (EDC38_0128, A0A3N1NIB6)
  1-(5-phospho-beta-D-ribosyl)-ATP + diphosphate = 5-phospho-alpha-D-ribose 1-diphosphate + ATP [RHEA:18473]
Step 2 of 9: phosphoribosyl-ATP diphosphatase (EC 3.6.1.31). Genes: hisE (EDC38_1946, A0A3N1NYP5)
  1-(5-phospho-beta-D-ribosyl)-ATP + H2O = 1-(5-phospho-beta-D-ribosyl)-5'-AMP + diphosphate + H(+) [RHEA:22828]
Step 3 of 9: phosphoribosyl-AMP cyclohydrolase (EC 3.5.4.19); phosphoribosyl-ATP diphosphatase (EC 3.6.1.31). Genes: hisI (EDC38_1945, A0A3N1NR66)
  1-(5-phospho-beta-D-ribosyl)-5'-AMP + H2O = 1-(5-phospho-beta-D-ribosyl)-5-[(5-phospho-beta-D-ribosylamino)methylideneamino]imidazole-4-carboxamide [RHEA:20049]
  1-(5-phospho-beta-D-ribosyl)-ATP + H2O = 1-(5-phospho-beta-D-ribosyl)-5'-AMP + diphosphate + H(+) [RHEA:22828]
Step 4 of 9: 1-(5-phosphoribosyl)-5-[(5-phosphoribosylamino)methylideneamino]imidazole-4-carboxamide isomerase (EC 5.3.1.16). Genes: hisA (EDC38_2069, A0A3N1NZ39)
  1-(5-phospho-beta-D-ribosyl)-5-[(5-phospho-beta-D-ribosylamino)methylideneamino]imidazole-4-carboxamide = 5-[(5-phospho-1-deoxy-D-ribulos-1-ylimino)methylamino]-1-(5-phospho-beta-D-ribosyl)imidazole-4-carboxamide [RHEA:15469]
Step 5 of 9: imidazole glycerol-phosphate synthase (EC 4.3.2.10). Genes: hisF (EDC38_2068, A0A3N1NNZ2)
  5-[(5-phospho-1-deoxy-D-ribulos-1-ylimino)methylamino]-1-(5-phospho-beta-D-ribosyl)imidazole-4-carboxamide + L-glutamine = D-erythro-1-(imidazol-4-yl)glycerol 3-phosphate + 5-amino-1-(5-phospho-beta-D-ribosyl)imidazole-4-carboxamide + L-glutamate + H(+) [RHEA:24793]
Step 5 of 9: imidazole glycerol-phosphate synthase (EC 4.3.2.10); glutaminase (EC 3.5.1.2). Genes: hisH (EDC38_2070, A0A3N1P9S9)
  5-[(5-phospho-1-deoxy-D-ribulos-1-ylimino)methylamino]-1-(5-phospho-beta-D-ribosyl)imidazole-4-carboxamide + L-glutamine = D-erythro-1-(imidazol-4-yl)glycerol 3-phosphate + 5-amino-1-(5-phospho-beta-D-ribosyl)imidazole-4-carboxamide + L-glutamate + H(+) [RHEA:24793]
  L-glutamine + H2O = L-glutamate + NH4(+) [RHEA:15889]
Step 6 of 9: imidazoleglycerol-phosphate dehydratase (EC 4.2.1.19). Genes: hisB (EDC38_2071, A0A3N1P2L2)
  D-erythro-1-(imidazol-4-yl)glycerol 3-phosphate = 3-(imidazol-4-yl)-2-oxopropyl phosphate + H2O [RHEA:11040]
Step 7 of 9: histidinol-phosphate transaminase (EC 2.6.1.9). Genes: hisC (EDC38_1606, A0A3N1NXP8)
  L-histidinol phosphate + 2-oxoglutarate = 3-(imidazol-4-yl)-2-oxopropyl phosphate + L-glutamate [RHEA:23744]
Step 9 of 9: histidinol dehydrogenase (EC 1.1.1.23). Genes: hisD (EDC38_0129, A0A3N1NTM6)
  L-histidinol + 2 NAD(+) + H2O = L-histidine + 2 NADH + 3 H(+) [RHEA:20641]

Not placed at a step:
Other members. Genes: hisZ (EDC38_1767, A0A3N1NY67)
